# Phenylalanine metabolism - Streptomyces phaeoluteigriseus
KEGG pathway sphw00360
Organism: Streptomyces phaeoluteigriseus (Prokaryotes > Bacteria > Actinomycetota > Streptomyces)
Derived from the reference map by orthology, which does not show that the pathway is active here.
Class: Metabolism > Amino acid metabolism

Phenylacetate degradation, phenylaxetate => acetyl-CoA/succinyl-CoA (module M00878, partly present)
1. Phenylacetic acid => Phenylacetyl-CoA. ATP + Phenylacetic acid + CoA <=> AMP + Diphosphate + Phenylacetyl-CoA (R02539, EC 6.2.1.30). Catalysed by phenylacetate-CoA ligase: paaF (NFX46_24155).
2. Phenylacetyl-CoA => 2-(1,2-Epoxy-1,2-dihydrophenyl)acetyl-CoA. Phenylacetyl-CoA + Oxygen + NADPH + H+ <=> 2-(1,2-Epoxy-1,2-dihydrophenyl)acetyl-CoA + H2O + NADP+ (R09838, EC 1.14.13.149). Catalysed by ring-1,2-phenylacetyl-CoA epoxidase subunit PaaA: paaA (NFX46_22130), paaA (NFX46_00210); ring-1,2-phenylacetyl-CoA epoxidase subunit PaaB: NFX46_22125, paaB (NFX46_00205); ring-1,2-phenylacetyl-CoA epoxidase subunit PaaC: paaC (NFX46_22120), paaC (NFX46_00200); ring-1,2-phenylacetyl-CoA epoxidase subunit PaaD: paaJ (NFX46_22115), paaJ (NFX46_00195); ring-1,2-phenylacetyl-CoA epoxidase subunit PaaE: NFX46_00190.
3. 2-(1,2-Epoxy-1,2-dihydrophenyl)acetyl-CoA <=> 2-Oxepin-2(3H)-ylideneacetyl-CoA (R09837, EC 5.3.3.18). Catalysed by 2-(1,2-epoxy-1,2-dihydrophenyl)acetyl-CoA isomerase: NFX46_37370, NFX46_05710.
4. 2-Oxepin-2(3H)-ylideneacetyl-CoA => 3-Oxo-5,6-dehydrosuberyl-CoA semialdehyde. Reaction R09836. No gene is listed for this step.
5. 3-Oxo-5,6-dehydrosuberyl-CoA semialdehyde => 3-Oxo-5,6-dehydrosuberyl-CoA. Reaction R09820. No gene is listed for this step.
6. 3-Oxo-5,6-dehydrosuberyl-CoA => 5-Carboxy-2-pentenoyl-CoA. 3-Oxo-5,6-dehydrosuberyl-CoA + CoA <=> 5-Carboxy-2-pentenoyl-CoA + Acetyl-CoA (R09839, EC 2.3.1.223). Catalysed by 2-(1,2-epoxy-1,2-dihydrophenyl)acetyl-CoA isomerase: NFX46_37370, NFX46_05710.
7. 5-Carboxy-2-pentenoyl-CoA => (3S)-3-Hydroxyadipyl-CoA. 5-Carboxy-2-pentenoyl-CoA + H2O <=> (3S)-3-Hydroxyadipyl-CoA (R06942, EC 4.2.1.17). Catalysed by enoyl-CoA hydratase: NFX46_07180.
8. (3S)-3-Hydroxyadipyl-CoA => 3-Oxoadipyl-CoA. (3S)-3-Hydroxyadipyl-CoA + NAD+ <=> 3-Oxoadipyl-CoA + NADH + H+ (R06941, EC 1.1.1.157). Catalysed by 3-hydroxybutyryl-CoA dehydrogenase: NFX46_28470, NFX46_00235, NFX46_11085.
9. 3-Oxoadipyl-CoA => Succinyl-CoA. Reaction R00829. No gene is listed for this step.

Further reactions
trans-Cinnamate => cis-3-(3-Carboxyethenyl)-3,5-cyclohexadiene-1,2-diol. trans-Cinnamate + Oxygen + NADH + H+ <=> cis-3-(3-Carboxyethenyl)-3,5-cyclohexadiene-1,2-diol + NAD+ (R06783, EC 1.14.12.19). Catalysed by 3-phenylpropionate/trans-cinnamate dioxygenase ferredoxin reductase component: NFX46_31325, NFX46_33205; 3-phenylpropionate/trans-cinnamate dioxygenase ferredoxin component: NFX46_27480, NFX46_30260.
trans-3-Hydroxycinnamate => trans-2,3-Dihydroxycinnamate. trans-3-Hydroxycinnamate + Oxygen + NADH + H+ <=> trans-2,3-Dihydroxycinnamate + H2O + NAD+ (R06787, EC 1.14.13.127). Catalysed by 3-(3-hydroxy-phenyl)propionate hydroxylase: NFX46_23110, NFX46_08715.
3-(3-Hydroxyphenyl)propanoic acid => 3-(2,3-Dihydroxyphenyl)propanoate. 3-(3-Hydroxyphenyl)propanoic acid + Oxygen + NADH + H+ <=> 3-(2,3-Dihydroxyphenyl)propanoate + H2O + NAD+ (R06786, EC 1.14.13.127). Catalysed by 3-(3-hydroxy-phenyl)propionate hydroxylase: NFX46_23110, NFX46_08715.
Phenylpropanoate => cis-3-(Carboxy-ethyl)-3,5-cyclo-hexadiene-1,2-diol. Phenylpropanoate + Oxygen + NADH + H+ <=> cis-3-(Carboxy-ethyl)-3,5-cyclo-hexadiene-1,2-diol + NAD+ (R06782, EC 1.14.12.19). Catalysed by 3-phenylpropionate/trans-cinnamate dioxygenase ferredoxin reductase component: NFX46_31325, NFX46_33205; 3-phenylpropionate/trans-cinnamate dioxygenase ferredoxin component: NFX46_27480, NFX46_30260.
Phenylpyruvate <=> L-Phenylalanine. L-Phenylalanine + 2-Oxoglutarate <=> Phenylpyruvate + L-Glutamate (R00694, EC 2.6.1.1, 2.6.1.9). Catalysed by aspartate aminotransferase: NFX46_03635; histidinol-phosphate aminotransferase: cobC (NFX46_29925), NFX46_31050, hisC (NFX46_39640), NFX46_33075.
Phenylpyruvate => 2-Hydroxyphenylacetate. Phenylpyruvate + Oxygen <=> 2-Hydroxyphenylacetate + CO2 (R01372, EC 1.13.11.27). Catalysed by 4-hydroxyphenylpyruvate dioxygenase: hppD (NFX46_35475).
2-Phenylacetamide => Phenylacetic acid. 2-Phenylacetamide + H2O <=> Phenylacetic acid + Ammonia (R02540, EC 3.5.1.4). Catalysed by amidase: NFX46_13590, NFX46_13800, NFX46_23495, NFX46_03355.
L-Phenylalanine => 2-Phenylacetamide. L-Phenylalanine + Oxygen <=> 2-Phenylacetamide + CO2 (R00698, EC 1.11.1.21). Catalysed by catalase-peroxidase: katG (NFX46_09345).
Phenethylamine <=> Phenylacetaldehyde. Phenethylamine + Oxygen + H2O <=> Phenylacetaldehyde + Ammonia + Hydrogen peroxide (R02613, EC 1.4.3.21, 1.4.3.4). Catalysed by monoamine oxidase: NFX46_25970, NFX46_37360, NFX46_19540; primary-amine oxidase: NFX46_09995.
Phenylethyl alcohol <=> Phenylacetaldehyde. Phenylethyl alcohol + NAD+ <=> Phenylacetaldehyde + NADH + H+ (R02611, EC 1.1.1.90). Catalysed by aryl-alcohol dehydrogenase: NFX46_14200, NFX46_16965.
